Organism: Zea mays Ki3
Source: MaizeGDB_E2P2_Ki3 E2P2 pathway table (computationally predicted pathway/genome database)

Reactions in order:
1. D-myo-inositol (1,3,4)-trisphosphate + ATP => H+ + D-myo-inositol (1,3,4,6)-tetrakisphosphate + ADP (EC 2.7.1.159)
   no enzyme is linked to this step in the database
2. D-myo-inositol (1,3,4,6)-tetrakisphosphate + ATP => H+ + 1D-myo-inositol (1,2,3,4,6)-pentakisphosphate + ADP (EC 2.7.1)
   no enzyme is linked to this step in the database
3. 1D-myo-inositol (1,2,3,4,6)-pentakisphosphate + ATP => H+ + phytate + ADP (EC 2.7.1.140)
   no enzyme is linked to this step in the database
4. D-myo-inositol (1,3,4)-trisphosphate + ATP => H+ + D-myo-inositol (1,3,4,5)-tetrakisphosphate + ADP (EC 2.7.1.159)
   enzyme: inositol-1,3,4-trisphosphate 5/6-kinase, encoded by Zm00029ab024950, Zm00029ab025850, Zm00029ab057560, Zm00029ab066440, Zm00029ab098850, Zm00029ab192650, Zm00029ab212020, Zm00029ab223040, Zm00029ab250810, Zm00029ab326670, Zm00029ab333830, Zm00029ab336550, Zm00029ab392560, Zm00029ab416270, Zm00029ab426330, Zm00029ab432900
5. D-myo-inositol (1,3,4,5)-tetrakisphosphate + ATP => H+ + D-myo-inositol 1,3,4,5,6-pentakisphosphate + ADP (EC 2.7.1.151)
   enzyme: inositol-polyphosphate multikinase, encoded by Zm00029ab077880, Zm00029ab252300, Zm00029ab413650, Zm00029ab413660
6. D-myo-inositol (1,3,4,6)-tetrakisphosphate + ATP => H+ + D-myo-inositol 1,3,4,5,6-pentakisphosphate + ADP (EC 2.7.1.140)
   enzyme: inositol-tetrakisphosphate 5-kinase, encoded by Zm00029ab077880, Zm00029ab252300, Zm00029ab413650, Zm00029ab413660
   follows step 1
7. ATP + D-myo-inositol 1,3,4,5,6-pentakisphosphate => ADP + phytate + H+ (EC 2.7.1.158)
   enzyme: inositol-pentakisphosphate 2-kinase, encoded by Zm00029ab069330, Zm00029ab451840
   follows step 5

Genes (22): Zm00029ab024950, Zm00029ab025850, Zm00029ab057560, Zm00029ab066440, Zm00029ab098850, Zm00029ab192650, Zm00029ab212020, Zm00029ab223040, Zm00029ab250810, Zm00029ab326670, Zm00029ab333830, Zm00029ab336550, Zm00029ab392560, Zm00029ab416270, Zm00029ab426330, Zm00029ab432900, Zm00029ab077880, Zm00029ab252300, Zm00029ab413650, Zm00029ab413660, Zm00029ab069330, Zm00029ab451840

Pathway name: lipid-dependent phytate biosynthesis II (via Ins(1,3,4)P3)

Identifier: PWY-4562
Synonyms: lipid-dependent phytic acid biosynthesis II (via Ins(1,3,4)P3); lipid-dependent InsP6 biosynthesis II (via Ins(1,3,4)P3)
Pathway class: Cyclitol Degradation; Cyclitols Biosynthesis
Linked pathways: D-myo-inositol 1,3,4,5,6-pentakisphosphate -> lipid-dependent phytate biosynthesis I (via Ins(1,4,5)P3)

Summary (from the reference record of this pathway):
General Information: Phytate (phytic acid) is the most abundant myo-inositol phosphate (hexakisphosphate) in plant cells. Phytate serves as a storage form of myo-inositol, phosphate and mineral nutrients for utilization during seed germination and seedling growth. It is deposited within single-membrane storage organelles referred to as protein bodies and is usually present as mixed complexes with minerals (K+, Mg2+, Ca2+, Fe2+, Zn2+) known as phytin [PMID 11590064, 8744268]. Up to 80% of the total seed phosphorus is stored in phytin [PMID 15700415]. Although phytate is found in large quantities in seeds, it is also present in other plant tissues and organs such as pollen, roots, tuber and turions (for review see [PMID 14568069]). The potential of phytate to form very stable complexes with mineral and proteins confers upon this molecule its notorious antinutritional properties. Humans and monogastric animals lack the hydrolytic phytases in their digestive tract. Therefore, the high concentrations of phytate in food grains and its ability to chelate mineral cations compromise mineral absorption. Undigested phytate in animal waste also contributes to eutrophication and environmental phosphorus pollution [PMID 11590064, 11906835]. Currently, little is known of the biosynthesis of phytate. There appears to be several routes of synthesis: a lipid-dependent route which uses Ins(1,4,5)P3 produced from phosphatidylinositol 4,5-biphosphate hydrolysis by phospholipase C (see phospholipases), and a lipid-independent route relying on the phosphorylation of myo-inositol or Ins(3)P. This Pathway in Plants: In this pathway, phytate is also obtained from the successive phosphorylation of Ins(1,4,5)P3 released from PtdIns(4,5)P2 (phosphatidylinositol 4,5-biphosphate) by the action of a specific phospholipase C, as is the case in lipid-dependent phytate biosynthesis I (via Ins(1,4,5)P3). The utilization of lipid-derived Ins(1,4,5)P3, however, is indirect in that it first requires the conversion of Ins(1,4,5)P3 to Ins(1,3,4)P3. This presumably occurs through the action of a 3-kinase which produces Ins(1,3,4,5)P4, which is then hydrolyzed by a 5-phosphatase to produce Ins(1,3,4)P3 [PMID 14568069]. Ins(1,3,4)P3 is then converted by a type of Ins trisphosphate kinases which do not recognize Ins(1,4,5)P3 as substrate: an Ins(1,3,4)P3 5-/6-kinase. The following phosphorylation steps are catalyzed by the same enzymes used in lipid-dependent phytate biosynthesis I (via Ins(1,4,5)P3): an Ins(1,4,5)P3 3-/5-/6-kinase, which in Arabidopsis thaliana is encoded by two genes, AtIPK2α andAtIPK2β; and an inositol polyphosphate 2-kinase, encoded by the Arabidopsis AtIPK1 gene. All of these proteins can catalyze the conversion of several inositol phosphates.
